Isopentenyl diphosphate biosynthesis via DXP pathway in Algoriphagus hitonicola

Class: Isoprenoid biosynthesis. Proteins placed by automatic annotation (unreviewed entries).

Sub-pathway: isopentenyl diphosphate from 1-deoxy-D-xylulose 5-phosphate
Step 1 of 6: 1-deoxy-D-xylulose-5-phosphate reductoisomerase (EC 1.1.1.267). Genes: dxr (SAMN04487988_11520, A0A1I2X3B1)
  2-C-methyl-D-erythritol 4-phosphate + NADP(+) = 1-deoxy-D-xylulose 5-phosphate + NADPH + H(+) [RHEA:13717]
Step 2 of 6: 2-C-methyl-D-erythritol 4-phosphate cytidylyltransferase (EC 2.7.7.60). Genes: ispD (SAMN04487988_11250, A0A1I2WBH9)
  2-C-methyl-D-erythritol 4-phosphate + CTP + H(+) = 4-CDP-2-C-methyl-D-erythritol + diphosphate [RHEA:13429]
Step 3 of 6: 4-(cytidine 5'-diphospho)-2-C-methyl-D-erythritol kinase (EC 2.7.1.148). Genes: ispE (SAMN04487988_109154, A0A1I2VDZ4)
  4-CDP-2-C-methyl-D-erythritol + ATP = 4-CDP-2-C-methyl-D-erythritol 2-phosphate + ADP + H(+) [RHEA:18437]
Step 4 of 6: 2-C-methyl-D-erythritol 2,4-cyclodiphosphate synthase (EC 4.6.1.12). Genes: ispF (SAMN04487988_10885, A0A1I2UR59)
  4-CDP-2-C-methyl-D-erythritol 2-phosphate = 2-C-methyl-D-erythritol 2,4-cyclic diphosphate + CMP [RHEA:23864]
Step 5 of 6: (E)-4-hydroxy-3-methylbut-2-enyl-diphosphate synthase (flavodoxin) (EC 1.17.7.3); (E)-4-hydroxy-3-methylbut-2-enyl-diphosphate synthase (ferredoxin) (EC 1.17.7.1). Genes: ispG (SAMN04487988_11560, A0A1I2X0A9)
  (2E)-4-hydroxy-3-methylbut-2-enyl diphosphate + oxidized [flavodoxin] + H2O + 2 H(+) = 2-C-methyl-D-erythritol 2,4-cyclic diphosphate + reduced [flavodoxin] [RHEA:43604]
  (2E)-4-hydroxy-3-methylbut-2-enyl diphosphate + 2 oxidized [2Fe-2S]-[ferredoxin] + H2O = 2-C-methyl-D-erythritol 2,4-cyclic diphosphate + 2 reduced [2Fe-2S]-[ferredoxin] + H(+) [RHEA:26119]
Step 6 of 6: 4-hydroxy-3-methylbut-2-enyl diphosphate reductase (EC 1.17.7.4). Genes: ispH (SAMN04487988_102355, A0A1I2QTJ9), ispH (SAMN04487988_109177, A0A1I2VKB6)
  isopentenyl diphosphate + 2 oxidized [2Fe-2S]-[ferredoxin] + H2O = (2E)-4-hydroxy-3-methylbut-2-enyl diphosphate + 2 reduced [2Fe-2S]-[ferredoxin] + 2 H(+) [RHEA:24488]
  dimethylallyl diphosphate + 2 oxidized [2Fe-2S]-[ferredoxin] + H2O = (2E)-4-hydroxy-3-methylbut-2-enyl diphosphate + 2 reduced [2Fe-2S]-[ferredoxin] + 2 H(+) [RHEA:24825]
